AMP biosynthesis via de novo pathway in Steccherinum ochraceum

Class: Purine metabolism. Proteins placed by automatic annotation (unreviewed entries).

Sub-pathway: AMP from IMP
Step 1 of 2: adenylosuccinate synthase (EC 6.3.4.4). Genes: EIP91_000931 (A0A4R0RLE5)
  IMP + L-aspartate + GTP = N(6)-(1,2-dicarboxyethyl)-AMP + GDP + phosphate + 2 H(+) [RHEA:15753]
Step 2 of 2: adenylosuccinate lyase (EC 4.3.2.2). Genes: ADE13 (EIP91_006985, A0A4R0R7A9)
  (2S)-2-[5-amino-1-(5-phospho-beta-D-ribosyl)imidazole-4-carboxamido]succinate = 5-amino-1-(5-phospho-beta-D-ribosyl)imidazole-4-carboxamide + fumarate [RHEA:23920]
  N(6)-(1,2-dicarboxyethyl)-AMP = fumarate + AMP [RHEA:16853]
